DCAF5: predicted functional interactions
Reactome functional interaction network. Organism: Homo sapiens.

- DCAF5 has a predicted functional interaction (classifier score) with DCAF13 (0.93), DCAF4 (0.93), DDA1 (0.91).